Organism: Polynucleobacter wuianus. Proteins placed by automatic annotation (unreviewed entries).

Member: thymidylate synthase (EC 2.1.1.45). Genes: thyA (A8O14_01935, A0A191UD67)
  dUMP + (6R)-5,10-methylene-5,6,7,8-tetrahydrofolate = 7,8-dihydrofolate + dTMP [RHEA:12104]

Pathway: dTTP biosynthesis (pyrimidine metabolism) in Polynucleobacter wuianus.
